MapMan bin: Protein translocation > nucleus > nucleocytoplasmic transport > nuclear pore complex (NPC) > outer ring > scaffold nucleoporin (NUP133)
Species: Aegilops tauschii
Database: MapMan bin assignment (PLAZA 5.0)
Identifier: 23.5.1.1.1.3
Parent bin: Protein translocation > nucleus > nucleocytoplasmic transport > nuclear pore complex (NPC) > outer ring

Genes assigned to this bin (1):
- AET4Gv20597000
